Organism: Emberiza fucata. Proteins placed by automatic annotation (unreviewed entries).

Member: glucosylceramidase (EC 3.2.1.45); galactosylceramidase (EC 3.2.1.46). Genes: Gba_2 (EMBFUC_R04499, A0A7K4VPJ7)
  a beta-D-glucosyl-(1<->1')-N-acylsphing-4-enine + H2O = an N-acylsphing-4-enine + D-glucose [RHEA:13269]
  a beta-D-galactosyl-(1<->1')-N-acylsphing-4-enine + H2O = D-galactose + an N-acylsphing-4-enine [RHEA:14297]
  a beta-D-glucosyl-(1<->1')-N-acylsphing-4-enine + cholesterol = cholesteryl 3-beta-D-glucoside + an N-acylsphing-4-enine [RHEA:58264]
  1-(beta-D-galactosyl)-N-dodecanoylsphing-4-enine + cholesterol = cholesteryl 3-beta-D-galactoside + N-dodecanoylsphing-4-enine [RHEA:70255]
  cholesteryl 3-beta-D-glucoside + H2O = cholesterol + D-glucose [RHEA:11956]
  a beta-D-galactosyl-(1<->1')-N-acylsphing-4-enine + cholesterol = cholesteryl 3-beta-D-galactoside + an N-acylsphing-4-enine [RHEA:70235]
  beta-D-glucosyl-N-(9Z-octadecenoyl)-sphing-4E-enine + cholesterol = N-(9Z-octadecenoyl)-sphing-4-enine + cholesteryl 3-beta-D-glucoside [RHEA:58324]
  beta-D-glucosyl-N-octanoylsphing-4E-enine + cholesterol = N-octanoylsphing-4-enine + cholesteryl 3-beta-D-glucoside [RHEA:70303]
  beta-D-glucosyl-(1<->1')-N-(15Z-tetracosenoyl)-sphing-4-enine + cholesterol = N-(15Z-tetracosenoyl)-sphing-4-enine + cholesteryl 3-beta-D-glucoside [RHEA:70315]
  beta-D-glucosyl-N-dodecanoylsphing-4-enine + cholesterol = N-dodecanoylsphing-4-enine + cholesteryl 3-beta-D-glucoside [RHEA:70307]
  beta-D-xylosyl-(1<->1')-N-(9Z-octadecenoyl)-sphing-4-enine + cholesterol = cholesteryl 3-beta-D-xyloside + N-(9Z-octadecenoyl)-sphing-4-enine [RHEA:70251]
  beta-D-glucosyl-(1<->1)-N-octadecanoylsphing-4-enine + cholesterol = cholesteryl 3-beta-D-glucoside + N-octadecanoylsphing-4-enine [RHEA:70311]
  a beta-D-xylosyl-(1<->1')-N-acylsphing-4-enine + cholesterol = cholesteryl 3-beta-D-xyloside + an N-acylsphing-4-enine [RHEA:70239]
Member: adrenodoxin-NADP(+) reductase (EC 1.18.1.6). Genes: Fdxr (EMBFUC_R05666, A0A7K4V2T0)
  2 reduced [adrenodoxin] + NADP(+) + H(+) = 2 oxidized [adrenodoxin] + NADPH [RHEA:42312]
Member: glucosylceramidase (EC 3.2.1.45); galactosylceramidase (EC 3.2.1.46). Genes: Gba_1 (EMBFUC_R04495, A0A7K4VPL0)
  a beta-D-glucosyl-(1<->1')-N-acylsphing-4-enine + cholesterol = cholesteryl 3-beta-D-glucoside + an N-acylsphing-4-enine [RHEA:58264]
  a beta-D-glucosyl-(1<->1')-N-acylsphing-4-enine + H2O = an N-acylsphing-4-enine + D-glucose [RHEA:13269]
  cholesteryl 3-beta-D-glucoside + H2O = cholesterol + D-glucose [RHEA:11956]
  a beta-D-galactosyl-(1<->1')-N-acylsphing-4-enine + cholesterol = cholesteryl 3-beta-D-galactoside + an N-acylsphing-4-enine [RHEA:70235]
  a beta-D-galactosyl-(1<->1')-N-acylsphing-4-enine + H2O = D-galactose + an N-acylsphing-4-enine [RHEA:14297]
  beta-D-glucosyl-N-(9Z-octadecenoyl)-sphing-4E-enine + cholesterol = N-(9Z-octadecenoyl)-sphing-4-enine + cholesteryl 3-beta-D-glucoside [RHEA:58324]
  1-(beta-D-galactosyl)-N-dodecanoylsphing-4-enine + cholesterol = cholesteryl 3-beta-D-galactoside + N-dodecanoylsphing-4-enine [RHEA:70255]
  beta-D-glucosyl-N-dodecanoylsphing-4-enine + cholesterol = N-dodecanoylsphing-4-enine + cholesteryl 3-beta-D-glucoside [RHEA:70307]
  beta-D-glucosyl-N-octanoylsphing-4E-enine + cholesterol = N-octanoylsphing-4-enine + cholesteryl 3-beta-D-glucoside [RHEA:70303]
  beta-D-glucosyl-(1<->1')-N-(15Z-tetracosenoyl)-sphing-4-enine + cholesterol = N-(15Z-tetracosenoyl)-sphing-4-enine + cholesteryl 3-beta-D-glucoside [RHEA:70315]
  a beta-D-xylosyl-(1<->1')-N-acylsphing-4-enine + cholesterol = cholesteryl 3-beta-D-xyloside + an N-acylsphing-4-enine [RHEA:70239]
  beta-D-glucosyl-(1<->1)-N-octadecanoylsphing-4-enine + cholesterol = cholesteryl 3-beta-D-glucoside + N-octadecanoylsphing-4-enine [RHEA:70311]
  beta-D-xylosyl-(1<->1')-N-(9Z-octadecenoyl)-sphing-4-enine + cholesterol = cholesteryl 3-beta-D-xyloside + N-(9Z-octadecenoyl)-sphing-4-enine [RHEA:70251]
Member: glucosylceramidase (EC 3.2.1.45); galactosylceramidase (EC 3.2.1.46). Genes: Gba_4 (EMBFUC_R04501, A0A7K4VPZ9)
  a beta-D-glucosyl-(1<->1')-N-acylsphing-4-enine + cholesterol = cholesteryl 3-beta-D-glucoside + an N-acylsphing-4-enine [RHEA:58264]
  a beta-D-glucosyl-(1<->1')-N-acylsphing-4-enine + H2O = an N-acylsphing-4-enine + D-glucose [RHEA:13269]
  1-(beta-D-galactosyl)-N-dodecanoylsphing-4-enine + cholesterol = cholesteryl 3-beta-D-galactoside + N-dodecanoylsphing-4-enine [RHEA:70255]
  beta-D-glucosyl-N-(9Z-octadecenoyl)-sphing-4E-enine + cholesterol = N-(9Z-octadecenoyl)-sphing-4-enine + cholesteryl 3-beta-D-glucoside [RHEA:58324]
  a beta-D-galactosyl-(1<->1')-N-acylsphing-4-enine + H2O = D-galactose + an N-acylsphing-4-enine [RHEA:14297]
  cholesteryl 3-beta-D-glucoside + H2O = cholesterol + D-glucose [RHEA:11956]
  a beta-D-galactosyl-(1<->1')-N-acylsphing-4-enine + cholesterol = cholesteryl 3-beta-D-galactoside + an N-acylsphing-4-enine [RHEA:70235]
  beta-D-glucosyl-N-octanoylsphing-4E-enine + cholesterol = N-octanoylsphing-4-enine + cholesteryl 3-beta-D-glucoside [RHEA:70303]
  beta-D-glucosyl-(1<->1')-N-(15Z-tetracosenoyl)-sphing-4-enine + cholesterol = N-(15Z-tetracosenoyl)-sphing-4-enine + cholesteryl 3-beta-D-glucoside [RHEA:70315]
  beta-D-glucosyl-N-dodecanoylsphing-4-enine + cholesterol = N-dodecanoylsphing-4-enine + cholesteryl 3-beta-D-glucoside [RHEA:70307]
  a beta-D-xylosyl-(1<->1')-N-acylsphing-4-enine + cholesterol = cholesteryl 3-beta-D-xyloside + an N-acylsphing-4-enine [RHEA:70239]
  beta-D-glucosyl-(1<->1)-N-octadecanoylsphing-4-enine + cholesterol = cholesteryl 3-beta-D-glucoside + N-octadecanoylsphing-4-enine [RHEA:70311]
  beta-D-xylosyl-(1<->1')-N-(9Z-octadecenoyl)-sphing-4-enine + cholesterol = cholesteryl 3-beta-D-xyloside + N-(9Z-octadecenoyl)-sphing-4-enine [RHEA:70251]
Member: glucosylceramidase (EC 3.2.1.45); galactosylceramidase (EC 3.2.1.46). Genes: Gba_3 (EMBFUC_R04500, A0A7K4VQV5)
  a beta-D-galactosyl-(1<->1')-N-acylsphing-4-enine + cholesterol = cholesteryl 3-beta-D-galactoside + an N-acylsphing-4-enine [RHEA:70235]
  a beta-D-glucosyl-(1<->1')-N-acylsphing-4-enine + H2O = an N-acylsphing-4-enine + D-glucose [RHEA:13269]
  a beta-D-galactosyl-(1<->1')-N-acylsphing-4-enine + H2O = D-galactose + an N-acylsphing-4-enine [RHEA:14297]
  beta-D-glucosyl-N-(9Z-octadecenoyl)-sphing-4E-enine + cholesterol = N-(9Z-octadecenoyl)-sphing-4-enine + cholesteryl 3-beta-D-glucoside [RHEA:58324]
  cholesteryl 3-beta-D-glucoside + H2O = cholesterol + D-glucose [RHEA:11956]
  1-(beta-D-galactosyl)-N-dodecanoylsphing-4-enine + cholesterol = cholesteryl 3-beta-D-galactoside + N-dodecanoylsphing-4-enine [RHEA:70255]
  a beta-D-glucosyl-(1<->1')-N-acylsphing-4-enine + cholesterol = cholesteryl 3-beta-D-glucoside + an N-acylsphing-4-enine [RHEA:58264]
  beta-D-xylosyl-(1<->1')-N-(9Z-octadecenoyl)-sphing-4-enine + cholesterol = cholesteryl 3-beta-D-xyloside + N-(9Z-octadecenoyl)-sphing-4-enine [RHEA:70251]
  beta-D-glucosyl-N-octanoylsphing-4E-enine + cholesterol = N-octanoylsphing-4-enine + cholesteryl 3-beta-D-glucoside [RHEA:70303]
  beta-D-glucosyl-(1<->1')-N-(15Z-tetracosenoyl)-sphing-4-enine + cholesterol = N-(15Z-tetracosenoyl)-sphing-4-enine + cholesteryl 3-beta-D-glucoside [RHEA:70315]
  beta-D-glucosyl-(1<->1)-N-octadecanoylsphing-4-enine + cholesterol = cholesteryl 3-beta-D-glucoside + N-octadecanoylsphing-4-enine [RHEA:70311]
  beta-D-glucosyl-N-dodecanoylsphing-4-enine + cholesterol = N-dodecanoylsphing-4-enine + cholesteryl 3-beta-D-glucoside [RHEA:70307]
  a beta-D-xylosyl-(1<->1')-N-acylsphing-4-enine + cholesterol = cholesteryl 3-beta-D-xyloside + an N-acylsphing-4-enine [RHEA:70239]
Member: galactosylceramidase (EC 3.2.1.46); glucosylceramidase (EC 3.2.1.45). Genes: Gba_0 (EMBFUC_R04494, A0A7K4VS33)
  1-(beta-D-galactosyl)-N-dodecanoylsphing-4-enine + cholesterol = cholesteryl 3-beta-D-galactoside + N-dodecanoylsphing-4-enine [RHEA:70255]
  a beta-D-galactosyl-(1<->1')-N-acylsphing-4-enine + H2O = D-galactose + an N-acylsphing-4-enine [RHEA:14297]
  a beta-D-glucosyl-(1<->1')-N-acylsphing-4-enine + H2O = an N-acylsphing-4-enine + D-glucose [RHEA:13269]
  cholesteryl 3-beta-D-glucoside + H2O = cholesterol + D-glucose [RHEA:11956]
  a beta-D-galactosyl-(1<->1')-N-acylsphing-4-enine + cholesterol = cholesteryl 3-beta-D-galactoside + an N-acylsphing-4-enine [RHEA:70235]
  beta-D-glucosyl-N-(9Z-octadecenoyl)-sphing-4E-enine + cholesterol = N-(9Z-octadecenoyl)-sphing-4-enine + cholesteryl 3-beta-D-glucoside [RHEA:58324]
  a beta-D-glucosyl-(1<->1')-N-acylsphing-4-enine + cholesterol = cholesteryl 3-beta-D-glucoside + an N-acylsphing-4-enine [RHEA:58264]
  a beta-D-xylosyl-(1<->1')-N-acylsphing-4-enine + cholesterol = cholesteryl 3-beta-D-xyloside + an N-acylsphing-4-enine [RHEA:70239]
  beta-D-glucosyl-N-octanoylsphing-4E-enine + cholesterol = N-octanoylsphing-4-enine + cholesteryl 3-beta-D-glucoside [RHEA:70303]
  beta-D-glucosyl-(1<->1')-N-(15Z-tetracosenoyl)-sphing-4-enine + cholesterol = N-(15Z-tetracosenoyl)-sphing-4-enine + cholesteryl 3-beta-D-glucoside [RHEA:70315]
  beta-D-xylosyl-(1<->1')-N-(9Z-octadecenoyl)-sphing-4-enine + cholesterol = cholesteryl 3-beta-D-xyloside + N-(9Z-octadecenoyl)-sphing-4-enine [RHEA:70251]
  beta-D-glucosyl-N-dodecanoylsphing-4-enine + cholesterol = N-dodecanoylsphing-4-enine + cholesteryl 3-beta-D-glucoside [RHEA:70307]
  beta-D-glucosyl-(1<->1)-N-octadecanoylsphing-4-enine + cholesterol = cholesteryl 3-beta-D-glucoside + N-octadecanoylsphing-4-enine [RHEA:70311]
Other members. Genes: Star (EMBFUC_R04012, A0A7K4VT34)

Pathway: cholesterol metabolism (steroid metabolism) in Emberiza fucata.
